ebi3
Organism: Xenopus tropicalis

Receptors in cell-cell communication lists:
- il27ra: listed by ConnectomeDB2025; inferred from the human pair; PMID 12121660
- il6st: listed by ConnectomeDB2025; inferred from the human pair; PMID 28280243